A KEGG organism pathway
Organism: Marinomonas posidonica (Prokaryotes > Bacteria > other Gammaproteobacteria > Marinomonas)
The steps and any description are KEGG's general ones. This genome's genes are matched to them by orthology.
Only part of this genome's gene assignments is listed here.

[Reactions]
5-Carboxy-2-pentenoyl-CoA => (3S)-3-Hydroxyadipyl-CoA. 5-Carboxy-2-pentenoyl-CoA + H2O <=> (3S)-3-Hydroxyadipyl-CoA (R06942, EC 4.2.1.17). Catalysed by 3-hydroxyacyl-CoA dehydrogenase / enoyl-CoA hydratase / 3-hydroxybutyryl-CoA epimerase / enoyl-CoA isomerase: Mar181_2192.
(3S)-3-Hydroxyadipyl-CoA => 3-Oxoadipyl-CoA. (3S)-3-Hydroxyadipyl-CoA + NAD+ <=> 3-Oxoadipyl-CoA + NADH + H+ (R06941, EC 1.1.1.35). Catalysed by 3-hydroxyacyl-CoA dehydrogenase / enoyl-CoA hydratase / 3-hydroxybutyryl-CoA epimerase / enoyl-CoA isomerase: Mar181_2192.

Name of this pathway: Caprolactam degradation - Marinomonas posidonica
KEGG pathway mpc00930
Class: Metabolism > Xenobiotics biodegradation and metabolism
